Organism: Flavobacterium psychrotolerans. Proteins placed by automatic annotation (unreviewed entries).

Sub-pathway: heme A from heme O
Step 1 of 1: heme a synthase (EC 1.17.99.9). Genes: ctaA (DB895_04400, A0A2U1JMR4)
  Fe(II)-heme o + 2 A + H2O = Fe(II)-heme a + 2 AH2 [RHEA:63388]

Pathway: heme A biosynthesis (porphyrin-containing compound metabolism) in Flavobacterium psychrotolerans.
